Pathway: Various types of N-glycan biosynthesis - Dipodomys merriami (Merriam's kangaroo rat)
KEGG pathway dmer00513
Organism: Dipodomys merriami (Merriam's kangaroo rat) (Eukaryotes > Animals > Mammals > Rodents)
Projected from a reference pathway through KEGG orthologs, so not all of it need apply to this organism.
Only part of this genome's gene assignments is listed here.
Class: Metabolism > Glycan biosynthesis and metabolism

[Reactions]
* (Glc)3 (GlcNAc)2 (Man)9 (PP-Dol)1 + Protein asparagine => Dolichyl diphosphate + (Glc)3 (GlcNAc)2 (Man)9 (Asn)1. Protein asparagine + G00008 <=> Dolichyl diphosphate + G00009 (R05976, EC 2.4.99.18). Catalysed by dolichyl-diphosphooligosaccharide---protein glycosyltransferase subunit 4: Ost4 (138829123); dolichyl-diphosphooligosaccharide---protein glycosyltransferase subunit 1 (ribophorin I): 138806612; dolichyl-diphosphooligosaccharide---protein glycosyltransferase subunit 2 (ribophorin II): Rpn2 (138816962); dolichyl-diphosphooligosaccharide---protein glycosyltransferase subunit DAD1/OST2: Dad1 (138828752); dolichyl-diphosphooligosaccharide---protein glycosyltransferase subunit DDOST/WBP1: Ddost (138838351); dolichyl-diphosphooligosaccharide---protein glycosyltransferase subunit MAGT1/TUSC3: Tusc3 (138823213), Magt1 (138840225); oligosaccharyltransferase complex subunit OSTC: Ostc (138826979); transmembrane protein 258: Tmem258 (138833824); dolichyl-diphosphooligosaccharide--protein glycosyltransferase subunit KCP2: 138815497, 138821489.
* (GlcNAc)2 (Man)9 (Asn)1 => (GlcNAc)2 (Man)8 (Asn)1. H2O + G00011 <=> D-Mannose + G10694 (R06722, EC 3.2.1.209). Catalysed by endoplasmic reticulum Man9GlcNAc2 1,2-alpha-mannosidase: Man1b1 (138822336).
* (GlcNAc)2 (Man)8 (Asn)1 => (GlcNAc)2 (Man)5 (Asn)1. G10694 + 3 H2O <=> G00012 + 3 D-Mannose (R12479, EC 3.2.1.113). Catalysed by mannosyl-oligosaccharide alpha-1,2-mannosidase: Man1a2 (138816590), Man1a1 (138822558), Man1c1 (138838282).
* (GlcNAc)3 (Man)5 (Asn)1 => (GlcNAc)3 (Man)3 (Asn)1. G00013 + 2 H2O <=> G00014 + 2 alpha-D-Mannose (R05984, EC 3.2.1.114). Catalysed by alpha-mannosidase II: Man2a1 (138837346), Man2a2 (138842087).
* (GlcNAc)3 (Man)3 (Asn)1 => (GlcNAc)4 (Man)3 (Asn)1. UDP-N-acetyl-D-glucosamine + G00014 <=> UDP + G00015 (R05985, EC 2.4.1.143). Catalysed by alpha-1,6-mannosyl-glycoprotein beta-1,2-N-acetylglucosaminyltransferase: Mgat2 (138830787).
* (GlcNAc)4 (Man)3 (Asn)1 => Core fucose. GDP-L-fucose + G00015 <=> GDP + Core fucose (R05988, EC 2.4.1.68). Catalysed by glycoprotein 6-alpha-L-fucosyltransferase: Fut8 (138833410).
* Core fucose => (Gal)2 (GlcNAc)4 (LFuc)1 (Man)3 (Asn)1. 2 UDP-D-galactose + Core fucose <=> 2 UDP + G00017 (R05989, EC 2.4.1.38). Catalysed by beta-1,4-galactosyltransferase 1: B4galt1 (138817911); beta-1,4-galactosyltransferase 3: B4galt3 (138812215).
* (GlcNAc)3 (Man)3 (Asn)1 => (GlcNAc)3 (LFuc)1 (Man)3 (Asn)1. GDP-L-fucose + G00014 <=> GDP + G10770 (R09319, EC 2.4.1.68). Catalysed by glycoprotein 6-alpha-L-fucosyltransferase: Fut8.
* (Gal)1 (GlcNAc)3 (LFuc)1 (Man)3 (Asn)1 => (Gal)1 (GlcNAc)2 (LFuc)1 (Man)3 (Asn)1. G13057 + H2O <=> N-Acetyl-D-glucosamine + G13058 (R09323, EC 3.2.1.52). Catalysed by hexosaminidase: Hexd (138833284).
* UDP-N-acetyl-D-glucosamine + N-Acetyl-D-glucosaminyldiphosphodolichol <=> UDP + N,N'-Chitobiosyldiphosphodolichol (R05970, EC 2.4.1.141). Catalysed by beta-1,4-N-acetylglucosaminyltransferase: Alg13 (138840123); beta-1,4-N-acetylglucosaminyltransferase: Alg14 (138817268).
* GDP-D-mannose + N,N'-Chitobiosyldiphosphodolichol <=> GDP + G00003 (R05972, EC 2.4.1.142). Catalysed by beta-1,4-mannosyltransferase: Alg1 (138814557), 138816068.
* GDP-D-mannose + G00003 <=> GDP + G00004 (R05973, EC 2.4.1.132). Catalysed by alpha-1,3/alpha-1,6-mannosyltransferase: Alg2 (138819249).
* UDP-N-acetyl-D-glucosamine + G00015 <=> UDP + G00020 (R05987, EC 2.4.1.145). Catalysed by alpha-1,3-mannosylglycoprotein beta-1,4-N-acetylglucosaminyltransferase A/B: Mgat4a (138804294), Mgat4b (138807948), 138810641, 138825019.
* G00005 + GDP-D-mannose <=> G10526 + GDP (R06127, EC 2.4.1.131). Catalysed by alpha-1,2-mannosyltransferase: 138812166.
* G10526 + GDP-D-mannose <=> G00006 + GDP (R06128, EC 2.4.1.131). Catalysed by alpha-1,2-mannosyltransferase: 138812166.
* GDP-D-mannose + G00004 <=> GDP + G00005 (R06238, EC 2.4.1.257). Catalysed by alpha-1,3/alpha-1,6-mannosyltransferase: Alg2.
* Dolichyl phosphate D-mannose + G00006 <=> Dolichyl phosphate + G10595 (R06258, EC 2.4.1.258). Catalysed by alpha-1,3-mannosyltransferase: Alg3 (138832181).
* Dolichyl phosphate D-mannose + G10596 <=> Dolichyl phosphate + G10597 (R06260, EC 2.4.1.260). Catalysed by alpha-1,6-mannosyltransferase: Alg12 (138811871).
* Dolichyl phosphate D-mannose + G10597 <=> Dolichyl phosphate + G00007 (R06261, EC 2.4.1.261). Catalysed by alpha-1,2-mannosyltransferase: Alg9 (138838923).

[Interactions and regulation (reference wiring, genes placed by orthology)]
* Man1b1 is linked to Man1a2/Man1a1/Man1c1 (relation type not given).
* Man2a1/Man2a2 is linked to Mgat2 (relation type not given).

[Other genes on the map]
* 138823648: CMP-N-acetylneuraminate-beta-1,4-galactoside alpha-2,3-sialyltransferase isoform X1 [K00781; EC 2.4.3.6]
* 138818564: N-acetyl-beta-glucosaminyl-glycoprotein 4-beta-N-acetylgalactosaminyltransferase 1-like isoform X1 [K09657; EC 2.4.1.244]
* Chst8 (138811314): carbohydrate 4-sulfotransferase 8 [K09672; EC 2.8.2.-]
* Chst9 (138831594): carbohydrate 4-sulfotransferase 9 [K09673; EC 2.8.2.-]
* Hexb (138833006): hexosaminidase [K12373; EC 3.2.1.52]
* Hexa (138841937): hexosaminidase [K12373; EC 3.2.1.52]
* Mgat4c (138804902): alpha-1,3-mannosylglycoprotein beta-1,4-N-acetylglucosaminyltransferase C [K13748; EC 2.4.1.201, 2.4.1.145]

[Modules complete in this genome]
* N-glycosylation by oligosaccharyltransferase (M00072)
